Clusters of the STRING functional association network
Organism: Nelumbo nucifera
Each line gives the genes, then the name.

LOC104585788, LOC104597233, LOC104609037, LOC104611881, LOC104611255 -> RQC complex, and ZN598/Hel2, RING finger
LOC104593143, LOC104598141, LOC104607117, LOC104611691, LOC104590638 -> Rescue of stalled ribosome, and Activating signal cointegrator 1-like
LOC104585865, LOC104586551, LOC104586671, LOC104587271, LOC104587760, LOC104590288, LOC104592190, LOC104590186, LOC104593845, LOC104594793, LOC104591053, LOC104595189, LOC104594105, LOC104592173, LOC104596173, LOC104596334, LOC104593615, LOC104596348, LOC104596986, LOC104598523, LOC104595035, LOC104596205, LOC104600595, LOC104601219, LOC104601441, LOC104600662, LOC104602348, LOC104599863, LOC104602331, LOC104600003, LOC104602685, LOC104602844, LOC104600931, LOC104605628, LOC104604645, LOC104602461, LOC104606152, LOC104602793, LOC104602842, LOC104603859, LOC104608015, LOC104605846, LOC104609472, LOC104606677, LOC104611824, LOC104608825, LOC104608866, LOC104612875, LOC104611651, LOC104612700, LOC104613131, LOC104613282, LOC104591126, LOC104595756, LOC104609962, LOC104607916, LOC104612557 -> Mixed, incl. Class I peroxisomal membrane protein import, and Mpv17/PMP22
LOC104586551, LOC104586671, LOC104587271, LOC104587760, LOC104590186, LOC104594793, LOC104591053, LOC104595189, LOC104594105, LOC104592173, LOC104596173, LOC104596334, LOC104593615, LOC104596348, LOC104596986, LOC104598523, LOC104595035, LOC104596205, LOC104600595, LOC104601219, LOC104601441, LOC104602348, LOC104599863, LOC104602331, LOC104600003, LOC104602685, LOC104602844, LOC104600931, LOC104606152, LOC104602793, LOC104602842, LOC104603859, LOC104608015, LOC104605846, LOC104609472, LOC104606677, LOC104611824, LOC104608825, LOC104612875, LOC104611651, LOC104612700, LOC104613131, LOC104613282, LOC104591126, LOC104595756, LOC104609962, LOC104607916 -> Class I peroxisomal membrane protein import, and Peroxisomal membrane transport
LOC104586551, LOC104587271, LOC104587760, LOC104590186, LOC104594793, LOC104591053, LOC104595189, LOC104592173, LOC104596173, LOC104596334, LOC104593615, LOC104596986, LOC104598523, LOC104595035, LOC104596205, LOC104600595, LOC104601219, LOC104601441, LOC104602348, LOC104599863, LOC104602331, LOC104600003, LOC104602685, LOC104602844, LOC104600931, LOC104606152, LOC104602793, LOC104602842, LOC104603859, LOC104608015, LOC104605846, LOC104609472, LOC104606677, LOC104611824, LOC104608825, LOC104612700, LOC104613131, LOC104613282, LOC104591126, LOC104595756, LOC104609962 -> Class I peroxisomal membrane protein import, and Peroxisomal membrane transport
LOC104587271, LOC104587760, LOC104590186, LOC104591053, LOC104592173, LOC104596173, LOC104596334, LOC104596986, LOC104598523, LOC104595035, LOC104596205, LOC104600595, LOC104601219, LOC104601441, LOC104602348, LOC104599863, LOC104602331, LOC104600003, LOC104602685, LOC104600931, LOC104606152, LOC104602793, LOC104602842, LOC104603859, LOC104608015, LOC104605846, LOC104609472, LOC104606677, LOC104611824, LOC104608825, LOC104612700, LOC104613131, LOC104613282, LOC104591126, LOC104595756, LOC104609962 -> Class I peroxisomal membrane protein import, and Peroxisomal membrane transport
LOC104587271, LOC104587760, LOC104590186, LOC104591053, LOC104592173, LOC104596173, LOC104596334, LOC104596986, LOC104598523, LOC104596205, LOC104600595, LOC104601219, LOC104601441, LOC104602348, LOC104602331, LOC104600003, LOC104602685, LOC104606152, LOC104602793, LOC104603859, LOC104605846, LOC104609472, LOC104606677, LOC104611824, LOC104608825, LOC104612700, LOC104613131, LOC104613282, LOC104591126, LOC104595756, LOC104609962 -> Class I peroxisomal membrane protein import, and Peroxisomal membrane transport
LOC104587271, LOC104587760, LOC104590186, LOC104591053, LOC104592173, LOC104596173, LOC104596334, LOC104596986, LOC104598523, LOC104596205, LOC104600595, LOC104601219, LOC104601441, LOC104602348, LOC104602331, LOC104602793, LOC104603859, LOC104609472, LOC104606677, LOC104611824, LOC104608825, LOC104612700, LOC104613131, LOC104591126, LOC104595756, LOC104609962 -> Class I peroxisomal membrane protein import, and Thioester transport
LOC104587760, LOC104590186, LOC104591053, LOC104596173, LOC104596334, LOC104596986, LOC104598523, LOC104596205, LOC104601219, LOC104602348, LOC104602331, LOC104603859, LOC104611824, LOC104608825, LOC104591126, LOC104595756 -> Class I peroxisomal membrane protein import
LOC104587760, LOC104590186, LOC104591053, LOC104596173, LOC104596334, LOC104598523, LOC104596205, LOC104602348, LOC104591126, LOC104595756 -> Protein import into peroxisome membrane, and Thioester transport
LOC104587760, LOC104596334, LOC104598523, LOC104596205, LOC104602348 -> Protein import into peroxisome membrane
LOC104587271, LOC104600595, LOC104601441, LOC104602793, LOC104613131 -> Protein import into peroxisome matrix
LOC104586671, LOC104596348, LOC104612875, LOC104611651, LOC104607916 -> Acyl CoA binding protein
LOC104590288, LOC104593845, LOC104605628, LOC104604645, LOC104608866, LOC104612557 -> START domain, and Mpv17/PMP22
LOC104586118, LOC104603340, LOC104604846, LOC104609484, LOC104611645, LOC104610692 -> Lipocalin/cytosolic fatty-acid binding domain, and BAH domain
LOC104588314, LOC104597611, LOC104597197, LOC104603650, LOC104604277, LOC104607086, LOC104612768 -> Mixed, incl. Allene oxide cyclase/Dirigent protein, and GDSL lipase/esterase-like, plant
LOC104590025, LOC104591035, LOC104586690, LOC104587716, LOC104588279, LOC104593200, LOC104593867, LOC104593565, LOC104590856, LOC104594884, LOC104597017, LOC104597174, LOC104600633, LOC104603249, LOC104600941, LOC104602718, LOC104603260, LOC104606906, LOC104604096, LOC104607996, LOC104606335, LOC104606826, LOC104610841, LOC104610942, LOC104608511, LOC104609667 -> mRNA decay by 3 to 5 exoribonuclease, and snRNA catabolic process
LOC104587866, LOC104588895, LOC104588520, LOC104588550, LOC104588660, LOC104586461, LOC104592498, LOC104588330, LOC104594016, LOC104595983, LOC104595657, LOC104595196, LOC104598296, LOC104597947, LOC104594362, LOC104598959, LOC104595378, LOC104596178, LOC104597145, LOC104599907, LOC104598005, LOC104601722, LOC104598872, LOC104601839, LOC104599221, LOC104599683, LOC104603997, LOC104604023, LOC104601936, LOC104605935, LOC104603280, LOC104604429, LOC104608164, LOC104608206, LOC104608315, LOC104608627, LOC104610307, LOC104606961, LOC104607091, LOC104608854, LOC104609942, LOC104610003, LOC104609846, LOC104612695, LOC104597012, LOC104609314, LOC104611925, LOC104612319 -> Mostly uncharacterized, incl. Polyphenol oxidase middle domain, and Fascin
LOC104587866, LOC104588895, LOC104588520, LOC104588550, LOC104588660, LOC104586461, LOC104588330, LOC104594016, LOC104595657, LOC104598296, LOC104597947, LOC104594362, LOC104598959, LOC104595378, LOC104596178, LOC104597145, LOC104599907, LOC104598005, LOC104601722, LOC104598872, LOC104601839, LOC104599221, LOC104603997, LOC104601936, LOC104605935, LOC104608164, LOC104608206, LOC104608315, LOC104608627, LOC104607091, LOC104608854, LOC104612695, LOC104597012, LOC104609314 -> Mixed, incl. Polyphenol oxidase middle domain, and Fascin
LOC104587866, LOC104588895, LOC104588520, LOC104586461, LOC104588330, LOC104594016, LOC104595657, LOC104598296, LOC104597947, LOC104595378, LOC104599907, LOC104598005, LOC104601722, LOC104598872, LOC104601839, LOC104599221, LOC104603997, LOC104601936, LOC104605935, LOC104608164, LOC104608206, LOC104608315, LOC104608627, LOC104607091, LOC104608854, LOC104609314 -> Mixed, incl. Polyphenol oxidase middle domain, and Fascin
LOC104587866, LOC104594016, LOC104597947, LOC104595378, LOC104599907, LOC104598005, LOC104601722, LOC104598872, LOC104599221, LOC104603997, LOC104601936, LOC104605935, LOC104608627, LOC104608854, LOC104609314 -> Mixed, incl. Fascin, and SPRY domain
LOC104587866, LOC104594016, LOC104597947, LOC104598005, LOC104601722, LOC104599221, LOC104605935, LOC104608627, LOC104608854, LOC104609314 -> Mixed, incl. Fascin, and SPRY domain
LOC104590025, LOC104586690, LOC104587716, LOC104588279, LOC104593200, LOC104593867, LOC104590856, LOC104594884, LOC104597174, LOC104603249, LOC104600941, LOC104602718, LOC104603260, LOC104604096, LOC104607996, LOC104606335, LOC104606826, LOC104610841, LOC104610942, LOC104608511, LOC104609667 -> Exosome (RNase complex)
LOC104594016, LOC104597947, LOC104598005, LOC104599221, LOC104608854 -> Mixed, incl. Spermatogenesis, and Glycosyl hydrolases family 18 (GH18) active site
LOC104588895, LOC104588520, LOC104586461, LOC104588330, LOC104595657, LOC104598296, LOC104601839, LOC104608164, LOC104608315, LOC104607091 -> Polyphenol oxidase middle domain, and SUZ domain
LOC104588895, LOC104586461, LOC104595657, LOC104601839, LOC104608315 -> Polyphenol oxidase middle domain
LOC104588550, LOC104588660, LOC104594362, LOC104598959, LOC104596178, LOC104597145, LOC104612695, LOC104597012 -> Mixed, incl. E3 ubiquitin-protein ligase RFI2, and Domain of unknown function DUF1117
LOC104590025, LOC104586690, LOC104587716, LOC104588279, LOC104593200, LOC104593867, LOC104590856, LOC104594884, LOC104603249, LOC104600941, LOC104602718, LOC104603260, LOC104604096, LOC104606335, LOC104610841, LOC104610942 -> Nuclear exosome (RNase complex), and rRNA-processing arch domain
LOC104592498, LOC104595983, LOC104595196, LOC104604023, LOC104604429, LOC104610307, LOC104606961, LOC104609942, LOC104610003, LOC104609846, LOC104611925 -> Mostly uncharacterized, incl. Pentatricopeptide repeat-containing protein PPR5-like, and Pentatricopeptide repeat-containing protein BIR6-like
LOC104595983, LOC104595196, LOC104604429, LOC104609942, LOC104610003 -> Mixed, incl. Pentatricopeptide repeat-containing protein PPR5-like, and Pentatricopeptide repeat-containing protein BIR6-like
LOC104588279, LOC104593200, LOC104590856, LOC104594884, LOC104603249, LOC104600941, LOC104602718, LOC104603260, LOC104604096, LOC104606335, LOC104610942 -> U4 snRNA 3-end processing, and snRNA catabolic process
LOC104586193, LOC104587783, LOC104589641, LOC104593750, LOC104593527, LOC104599948, LOC104597082, LOC104601856, LOC104605223, LOC104605590, LOC104605638, LOC104607257, LOC104604590, LOC104609655, LOC104603607 -> Mixed, incl. Regulation of cell activation, and O-malonyltransferase activity
LOC104586193, LOC104587783, LOC104593527, LOC104599948, LOC104597082, LOC104605223, LOC104607257, LOC104604590, LOC104609655, LOC104603607 -> Mixed, incl. O-malonyltransferase activity, and NT-type C2 domain
LOC104586193, LOC104587783, LOC104607257, LOC104604590, LOC104603607 -> NT-type C2 domain, and Transcription repressor KANADI
LOC104589641, LOC104593750, LOC104601856, LOC104605590, LOC104605638 -> Regulation of cell activation, and Lysin motif
LOC104587471, LOC104587107, LOC104587464, LOC104589402, LOC104590237, LOC104589404, LOC104589407, LOC104591408, LOC104587339, LOC104589846, LOC104592507, LOC104592509, LOC104595259, LOC104592288, LOC104597589, LOC104601239, LOC104600108, LOC104603505, LOC104604818, LOC104601980, LOC104605397, LOC104605581, LOC104612518, LOC104613262, LOC109113946, LOC104586909, LOC104589410, LOC104590338 -> Mixed, incl. Termination of RNA polymerase II transcription, and SPOC domain
LOC104587471, LOC104589402, LOC104590237, LOC104589404, LOC104589407, LOC104591408, LOC104587339, LOC104589846, LOC104592507, LOC104592509, LOC104595259, LOC104592288, LOC104601239, LOC104600108, LOC104603505, LOC104604818, LOC104601980, LOC104612518, LOC104613262, LOC109113946, LOC104586909, LOC104589410, LOC104590338 -> Mixed, incl. Termination of RNA polymerase II transcription, and SPOC domain
LOC104587471, LOC104589402, LOC104590237, LOC104589404, LOC104589407, LOC104589846, LOC104592507, LOC104595259, LOC104592288, LOC104601239, LOC104600108, LOC104603505, LOC104612518, LOC104613262, LOC109113946, LOC104590338 -> Mixed, incl. Termination of RNA polymerase II transcription, and SPOC domain
LOC104588279, LOC104593200, LOC104590856, LOC104600941, LOC104602718, LOC104606335 -> U4 snRNA 3-end processing
LOC104587471, LOC104590237, LOC104595259, LOC104592288, LOC104601239, LOC104590338 -> Mixed, incl. Transcription factor S-II (TFIIS), central domain, and PTM/DIR17-like, Tudor domain
